Tetrahydrofolate interconversion in Naasia lichenicola

Class: One-carbon metabolism. Proteins placed by automatic annotation (unreviewed entries).

Member: glycine hydroxymethyltransferase (EC 2.1.2.1). Genes: glyA (E6C64_14090, A0A4S4FHM1)
  (6R)-5,10-methylene-5,6,7,8-tetrahydrofolate + glycine + H2O = (6S)-5,6,7,8-tetrahydrofolate + L-serine [RHEA:15481]
Member: methylenetetrahydrofolate reductase (NADH) (EC 1.5.1.54); methylenetetrahydrofolate reductase [NAD(P)H] (EC 1.5.1.20). Genes: E6C64_14875 (A0A4S4FIS7), E6C64_15820 (A0A4S4FJS2), E6C64_11310 (A0A4S4FLH7)
  (6S)-5-methyl-5,6,7,8-tetrahydrofolate + NAD(+) = (6R)-5,10-methylene-5,6,7,8-tetrahydrofolate + NADH + H(+) [RHEA:19821]
Member: methylenetetrahydrofolate dehydrogenase (NADP(+)) (EC 1.5.1.5); methenyltetrahydrofolate cyclohydrolase (EC 3.5.4.9). Genes: folD (E6C64_11320, A0A4S4FGG0), folD (E6C64_14095, A0A4S4FI59), folD (E6C64_14855, A0A4S4FJ93)
  (6R)-5,10-methylene-5,6,7,8-tetrahydrofolate + NADP(+) = (6R)-5,10-methenyltetrahydrofolate + NADPH [RHEA:22812]
  (6R)-5,10-methenyltetrahydrofolate + H2O = (6R)-10-formyltetrahydrofolate + H(+) [RHEA:23700]
Member: methenyltetrahydrofolate cyclohydrolase (EC 3.5.4.9); methylenetetrahydrofolate dehydrogenase (NADP(+)) (EC 1.5.1.5). Genes: folD (E6C64_15830, A0A4S4FID7)
  (6R)-5,10-methenyltetrahydrofolate + H2O = (6R)-10-formyltetrahydrofolate + H(+) [RHEA:23700]
  (6R)-5,10-methylene-5,6,7,8-tetrahydrofolate + NADP(+) = (6R)-5,10-methenyltetrahydrofolate + NADPH [RHEA:22812]
